Propanoate metabolism in unclassified Lachnoclostridium (metagenomic species pangenome msp_0820)
Subsystem of Gut microbiome atlas model msp_0820, a genome-scale metabolic model of unclassified Lachnoclostridium (metagenomic species pangenome msp_0820). It holds 7 reactions.
The model file names no subsystems; reactions are grouped by the subsystem or pathway that their identifiers have in BiGG, VMH, KEGG or MetaCyc, so a group may be only a fragment of its pathway.

- NADH + H+ + 2-Oxobutyrate → NAD + 2-Hydroxybutyrate in the cytosol. 2-Hydroxybutyrate:NAD+ oxidoreductase (EC 1.1.1.27), no gene assigned.
- Glycerone-phosphate → Phosphate + H+ + 2-Oxopropanal in the cytosol. Glycerone-phosphate phospho-lyase (EC 4.2.3.3), no gene assigned.
- NADH + H+ + L-Lactaldehyde → NAD + 1,2-Propanediol in the cytosol. Propane-1,2-diol:NAD+ oxidoreductase (EC 1.1.1.77), no gene assigned.
- NADH + H+ + Propanal → NAD + Optal in the cytosol. Propane-1,3-diol:NAD+ 1-oxidoreductase (EC 1.1.1.202), no gene assigned.
- CoA + 2-Oxobutyrate → Formate + Propionyl-CoA in the cytosol. Acetyl-CoA:formate C-acetyltransferase (EC 2.3.1.54), no gene assigned.
- Phosphate + H+ + Propionyl-CoA ⇌ CoA + Propionyl phosphate in the cytosol. acetyl-CoA:phosphate acetyltransferase (EC 2.3.1.8), no gene assigned.
- ADP + Propionyl phosphate → ATP + H+ + Propionate in the cytosol. ATP:acetate phosphotransferase (EC 2.7.2.1, 2.7.2.15), no gene assigned.